Thiamine diphosphate biosynthesis in Stenotrophomonas beteli

Class: Cofactor biosynthesis. Proteins placed by automatic annotation (unreviewed entries).

Sub-pathway: thiamine phosphate from 4-amino-2-methyl-5-diphosphomethylpyrimidine and 4-methyl-5-(2-phosphoethyl)-thiazole
Step 1 of 1: thiamine phosphate synthase (EC 2.5.1.3). Genes: thiE (ARC23_15500, A0A0R0AVT7)
  2-(2-carboxy-4-methylthiazol-5-yl)ethyl phosphate + 4-amino-2-methyl-5-(diphosphooxymethyl)pyrimidine + 2 H(+) = thiamine phosphate + CO2 + diphosphate [RHEA:47848]
  2-[(2R,5Z)-2-carboxy-4-methylthiazol-5(2H)-ylidene]ethyl phosphate + 4-amino-2-methyl-5-(diphosphooxymethyl)pyrimidine + 2 H(+) = thiamine phosphate + CO2 + diphosphate [RHEA:47844]
  4-methyl-5-(2-phosphooxyethyl)-thiazole + 4-amino-2-methyl-5-(diphosphooxymethyl)pyrimidine + H(+) = thiamine phosphate + diphosphate [RHEA:22328]

Sub-pathway: thiamine diphosphate from thiamine phosphate
Step 1 of 1: thiamine-phosphate kinase (EC 2.7.4.16). Genes: thiL (ARC23_03120, A0A0R0AQQ5)
  thiamine phosphate + ATP = thiamine diphosphate + ADP [RHEA:15913]

Not placed at a step:
Member: phosphomethylpyrimidine synthase (EC 4.1.99.17). Genes: thiC (ARC23_15320, A0A0R0AVN5)
  5-amino-1-(5-phospho-beta-D-ribosyl)imidazole + S-adenosyl-L-methionine = 4-amino-2-methyl-5-(phosphooxymethyl)pyrimidine + CO + 5'-deoxyadenosine + formate + L-methionine + 3 H(+) [RHEA:24840]
Member: thiazole synthase (EC 2.8.1.10). Genes: thiG (ARC23_03850, A0A0M0ND82)
  [ThiS sulfur-carrier protein]-C-terminal-Gly-aminoethanethioate + 2-iminoacetate + 1-deoxy-D-xylulose 5-phosphate = [ThiS sulfur-carrier protein]-C-terminal Gly-Gly + 2-[(2R,5Z)-2-carboxy-4-methylthiazol-5(2H)-ylidene]ethyl phosphate + 2 H2O + H(+) [RHEA:26297]
Other members. Genes: ARC23_01245 (A0A0R0B0A9)
